A KEGG organism pathway
Organism: Methanoculleus chikugoensis (Prokaryotes > Archaea > Methanobacteriota > Methanoculleus)
Derived from the reference map by orthology, which does not show that the pathway is active here.
Only part of this genome's gene assignments is listed here.

[Reaction sequence 1]
1. Chorismate => Anthranilate. Chorismate + Ammonia <=> Anthranilate + Pyruvate + H2O (R00985, EC 4.1.3.27). Catalysed by anthranilate synthase component I: MchiMG62_02620; anthranilate synthase component II: MchiMG62_02630. Alternatively: Chorismate + L-Glutamine <=> Anthranilate + Pyruvate + L-Glutamate (R00986, EC 4.1.3.27). Catalysed by anthranilate synthase component I: MchiMG62_02620; anthranilate synthase component II: MchiMG62_02630.
2. Anthranilate <=> N-(5-Phospho-D-ribosyl)anthranilate. N-(5-Phospho-D-ribosyl)anthranilate + Diphosphate <=> Anthranilate + 5-Phospho-alpha-D-ribose 1-diphosphate (R01073, EC 2.4.2.18). Catalysed by anthranilate phosphoribosyltransferase: trpD (MchiMG62_02640).
3. N-(5-Phospho-D-ribosyl)anthranilate <=> 1-(2-Carboxyphenylamino)-1-deoxy-D-ribulose 5-phosphate (R03509, EC 5.3.1.24). Catalysed by phosphoribosylanthranilate isomerase: MchiMG62_02660, trpF (MchiMG62_23290).
4. 1-(2-Carboxyphenylamino)-1-deoxy-D-ribulose 5-phosphate <=> Indoleglycerol phosphate. 1-(2-Carboxyphenylamino)-1-deoxy-D-ribulose 5-phosphate <=> Indoleglycerol phosphate + CO2 + H2O (R03508, EC 4.1.1.48). Catalysed by indole-3-glycerol phosphate synthase: MchiMG62_02650.
5. Indoleglycerol phosphate <=> L-Tryptophan. L-Serine + Indoleglycerol phosphate <=> L-Tryptophan + D-Glyceraldehyde 3-phosphate + H2O (R02722, EC 4.2.1.20). Catalysed by tryptophan synthase alpha chain: MchiMG62_02680; tryptophan synthase beta chain: MchiMG62_02670; tryptophan synthase beta chain: trpB (MchiMG62_02610).

[Reaction sequence 2 (genes listed for only part of it)]
1. Phosphoenolpyruvate + D-Erythrose 4-phosphate => 2-Dehydro-3-deoxy-D-arabino-heptonate 7-phosphate. Reaction R01826.
2. 2-Dehydro-3-deoxy-D-arabino-heptonate 7-phosphate => 3-Dehydroquinate. Reaction R03083.
3. 3-Dehydroquinate <=> 3-Dehydroshikimate. 3-Dehydroquinate <=> 3-Dehydroshikimate + H2O (R03084, EC 4.2.1.10). Catalysed by 3-dehydroquinate dehydratase I: MchiMG62_14810.
4. 3-Dehydroshikimate <=> Shikimate. Reaction R02413.
5. Shikimate => Shikimate 3-phosphate. ATP + Shikimate <=> ADP + Shikimate 3-phosphate (R02412, EC 2.7.1.71). Catalysed by shikimate kinase: MchiMG62_25740.
6. Shikimate 3-phosphate <=> 5-O-(1-Carboxyvinyl)-3-phosphoshikimate. Phosphoenolpyruvate + Shikimate 3-phosphate <=> Orthophosphate + 5-O-(1-Carboxyvinyl)-3-phosphoshikimate (R03460, EC 2.5.1.19). Catalysed by 3-phosphoshikimate 1-carboxyvinyltransferase: aroA (MchiMG62_14840).
7. 5-O-(1-Carboxyvinyl)-3-phosphoshikimate => Chorismate. 5-O-(1-Carboxyvinyl)-3-phosphoshikimate <=> Chorismate + Orthophosphate (R01714, EC 4.2.3.5). Catalysed by chorismate synthase: aroC (MchiMG62_14820).

[Reaction sequence 3]
1. Chorismate <=> Prephenate (R01715, EC 5.4.99.5). Catalysed by chorismate mutase: MchiMG62_03280; chorismate mutase / prephenate dehydratase: MchiMG62_14850.
2. Prephenate => Phenylpyruvate. Prephenate <=> Phenylpyruvate + H2O + CO2 (R01373, EC 4.2.1.51). Catalysed by chorismate mutase / prephenate dehydratase: MchiMG62_14850.
3. Phenylpyruvate <=> L-Phenylalanine. L-Phenylalanine + 2-Oxoglutarate <=> Phenylpyruvate + L-Glutamate (R00694, EC 2.6.1.1, 2.6.1.9). Catalysed by aspartate aminotransferase: MchiMG62_02500, MchiMG62_16730; histidinol-phosphate aminotransferase: MchiMG62_22010.

[Reaction sequence 4]
1. Chorismate <=> Prephenate. Reaction R01715 (MchiMG62_03280, MchiMG62_14850), as in step 1 of reaction sequence 3.
2. Prephenate <=> 3-(4-Hydroxyphenyl)pyruvate. Prephenate + NAD+ <=> 3-(4-Hydroxyphenyl)pyruvate + CO2 + NADH + H+ (R01728, EC 1.3.1.12). Catalysed by prephenate dehydrogenase: MchiMG62_14860.
3. 3-(4-Hydroxyphenyl)pyruvate <=> L-Tyrosine. L-Tyrosine + 2-Oxoglutarate <=> 3-(4-Hydroxyphenyl)pyruvate + L-Glutamate (R00734, EC 2.6.1.1, 2.6.1.9). Catalysed by aspartate aminotransferase: MchiMG62_02500, MchiMG62_16730; histidinol-phosphate aminotransferase: MchiMG62_22010.

[Further reactions]
- L-Arogenate => L-Phenylalanine. L-Arogenate <=> L-Phenylalanine + H2O + CO2 (R00691, EC 4.2.1.51). Catalysed by chorismate mutase / prephenate dehydratase: MchiMG62_14850.
- Indoleglycerol phosphate <=> Indole. Indoleglycerol phosphate <=> Indole + D-Glyceraldehyde 3-phosphate (R02340, EC 4.2.1.20). Catalysed by tryptophan synthase alpha chain: MchiMG62_02680; tryptophan synthase beta chain: MchiMG62_02670; tryptophan synthase beta chain: trpB.
- Indole => L-Tryptophan. L-Serine + Indole <=> L-Tryptophan + H2O (R00674, EC 4.2.1.20). Catalysed by tryptophan synthase alpha chain: MchiMG62_02680; tryptophan synthase beta chain: MchiMG62_02670; tryptophan synthase beta chain: trpB.
- D-Fructose 1,6-bisphosphate => 6-Deoxy-5-ketofructose 1-phosphate. Methylglyoxal + D-Fructose 1,6-bisphosphate <=> D-Glyceraldehyde 3-phosphate + 6-Deoxy-5-ketofructose 1-phosphate (R10049, EC 2.2.1.11). Catalysed by fructose-bisphosphate aldolase / 6-deoxy-5-ketofructose 1-phosphate synthase: MchiMG62_15630.
- 6-Deoxy-5-ketofructose 1-phosphate + L-Aspartate 4-semialdehyde => 2-Amino-3,7-dideoxy-D-threo-hept-6-ulosonic acid. L-Aspartate 4-semialdehyde + 6-Deoxy-5-ketofructose 1-phosphate <=> 2-Amino-3,7-dideoxy-D-threo-hept-6-ulosonic acid + Hydroxypyruvaldehyde phosphate (R08568, EC 2.2.1.10). Catalysed by fructose-bisphosphate aldolase / 2-amino-3,7-dideoxy-D-threo-hept-6-ulosonate synthase: MchiMG62_14880, MchiMG62_14890.
- 2-Amino-3,7-dideoxy-D-threo-hept-6-ulosonic acid => 3-Dehydroquinate. 2-Amino-3,7-dideoxy-D-threo-hept-6-ulosonic acid + H2O + NAD+ <=> 3-Dehydroquinate + Ammonia + NADH + H+ (R08569, EC 1.4.1.24). Catalysed by 3-dehydroquinate synthase II: MchiMG62_14870.
- D-Fructose 1-phosphate => 6-Deoxy-5-ketofructose 1-phosphate. Methylglyoxal + D-Fructose 1-phosphate <=> D-Glyceraldehyde + 6-Deoxy-5-ketofructose 1-phosphate (R10050, EC 2.2.1.11). Catalysed by fructose-bisphosphate aldolase / 6-deoxy-5-ketofructose 1-phosphate synthase: MchiMG62_15630.

This pathway is Phenylalanine, tyrosine and tryptophan biosynthesis - Methanoculleus chikugoensis.
KEGG pathway mchk00400
Class: Metabolism > Amino acid metabolism

[Modules complete in this genome]
- Tryptophan biosynthesis, chorismate => tryptophan (M00023)
